# RNA processing > RNA homeostasis > mRNA deadenylation-dependent decay > mRNA deadenylation > CCR4-NOT complex > deadenylase component CCR4

Organism: Lotus japonicus
Source: MapMan bin assignment (MapMan store resource 543)

Genes assigned to this bin (2):
- lotjagi1g1v0743500
- lotjagi5g1v0115900

Identifier: 16.4.3.1.2.1
Parent bin: RNA processing > RNA homeostasis > mRNA deadenylation-dependent decay > mRNA deadenylation > CCR4-NOT complex
